UDP-alpha-D-xylose biosynthesis in Rhodoblastus acidophilus

Class: Nucleotide-sugar biosynthesis. Proteins placed by automatic annotation (unreviewed entries).

Other members. Genes: SAMN06265338_106117 (A0A212RQ91)
